L-tryptophan biosynthesis in Mycobacterium kumamotonense

Class: Amino-acid biosynthesis. Proteins placed by automatic annotation (unreviewed entries).

Sub-pathway: L-tryptophan from chorismate
Step 1 of 5: anthranilate synthase (EC 4.1.3.27). Genes: trpE (ACT18_14620, A0A1B8SE84)
  chorismate + L-glutamine = anthranilate + pyruvate + L-glutamate + H(+) [RHEA:21732]
Step 2 of 5: anthranilate phosphoribosyltransferase (EC 2.4.2.18). Genes: trpD (ACT18_20090, A0A1B8SB97)
  N-(5-phospho-beta-D-ribosyl)anthranilate + diphosphate = 5-phospho-alpha-D-ribose 1-diphosphate + anthranilate [RHEA:11768]
Step 3 of 5: phosphoribosylanthranilate isomerase (EC 5.3.1.24); 1-(5-phosphoribosyl)-5-[(5-phosphoribosylamino)methylideneamino]imidazole-4-carboxamide isomerase (EC 5.3.1.16). Genes: priA (ACT18_14655, A0A1B8SE89)
  N-(5-phospho-beta-D-ribosyl)anthranilate = 1-(2-carboxyphenylamino)-1-deoxy-D-ribulose 5-phosphate [RHEA:21540]
  1-(5-phospho-beta-D-ribosyl)-5-[(5-phospho-beta-D-ribosylamino)methylideneamino]imidazole-4-carboxamide = 5-[(5-phospho-1-deoxy-D-ribulos-1-ylimino)methylamino]-1-(5-phospho-beta-D-ribosyl)imidazole-4-carboxamide [RHEA:15469]
Step 4 of 5: indole-3-glycerol-phosphate synthase (EC 4.1.1.48). Genes: trpC (ACT18_14610, A0A1B8SE23)
  1-(2-carboxyphenylamino)-1-deoxy-D-ribulose 5-phosphate + H(+) = (1S,2R)-1-C-(indol-3-yl)glycerol 3-phosphate + CO2 + H2O [RHEA:23476]
Step 5 of 5: tryptophan synthase (EC 4.2.1.20). Genes: trpA (ACT18_14600, A0A1B8SDZ7), trpB (ACT18_14605, A0A1B8SE12)
  (1S,2R)-1-C-(indol-3-yl)glycerol 3-phosphate + L-serine = D-glyceraldehyde 3-phosphate + L-tryptophan + H2O [RHEA:10532]
